Epn2
Organism: Mus musculus (translated from human by orthology)
Identifier: A8Y5D4

Regulation collected from pathway and interaction resources:
1. Foxp3 (Forkhead box protein P3) regulates transcription of Epn2 [HTRIdb; PMID 20554955]
2. Binding partners, no direction known: Eps15 [HPRD, LMPID; PMID 10567358]; Ubc [HINT, InnateDB; PMID 19285159, 28190767, 31699778]; Wbp2 [HINT, HuRI; PMID 27578003]